L-lysine biosynthesis via DAP pathway in Celeribacter indicus

Class: Amino-acid biosynthesis. Proteins placed by automatic annotation (unreviewed entries).

Sub-pathway: (S)-tetrahydrodipicolinate from L-aspartate
Step 1 of 4: aspartate kinase (EC 2.7.2.4). Genes: P73_1249 (A0A0B5DSE0)
  L-aspartate + ATP = 4-phospho-L-aspartate + ADP [RHEA:23776]
Step 2 of 4: aspartate-semialdehyde dehydrogenase (EC 1.2.1.11). Genes: asd (P73_0518, A0A0B5DNS7)
  L-aspartate 4-semialdehyde + phosphate + NADP(+) = 4-phospho-L-aspartate + NADPH + H(+) [RHEA:24284]
Step 3 of 4: 4-hydroxy-tetrahydrodipicolinate synthase (EC 4.3.3.7). Genes: dapA (P73_0572, A0A0B5DYK9)
  L-aspartate 4-semialdehyde + pyruvate = (2S,4S)-4-hydroxy-2,3,4,5-tetrahydrodipicolinate + H2O + H(+) [RHEA:34171]
Step 4 of 4: 4-hydroxy-tetrahydrodipicolinate reductase (EC 1.17.1.8). Genes: dapB (P73_0441, A0A0B5DWS3)
  (S)-2,3,4,5-tetrahydrodipicolinate + NAD(+) + H2O = (2S,4S)-4-hydroxy-2,3,4,5-tetrahydrodipicolinate + NADH + H(+) [RHEA:35323]
  (S)-2,3,4,5-tetrahydrodipicolinate + NADP(+) + H2O = (2S,4S)-4-hydroxy-2,3,4,5-tetrahydrodipicolinate + NADPH + H(+) [RHEA:35331]

Sub-pathway: LL-2,6-diaminopimelate from (S)-tetrahydrodipicolinate (succinylase route)
Step 1 of 3: 2,3,4,5-tetrahydropyridine-2,6-dicarboxylate N-succinyltransferase (EC 2.3.1.117). Genes: dapD (P73_0043, A0A0B5DM76)
  (S)-2,3,4,5-tetrahydrodipicolinate + succinyl-CoA + H2O = (S)-2-succinylamino-6-oxoheptanedioate + CoA [RHEA:17325]
Step 3 of 3: succinyl-diaminopimelate desuccinylase (EC 3.5.1.18). Genes: dapE (P73_0051, A0A0B5DVI4)
  N-succinyl-(2S,6S)-2,6-diaminopimelate + H2O = (2S,6S)-2,6-diaminopimelate + succinate [RHEA:22608]

Sub-pathway: DL-2,6-diaminopimelate from LL-2,6-diaminopimelate
Step 1 of 1: diaminopimelate epimerase (EC 5.1.1.7). Genes: dapF (P73_0316, A0A0B5DWB5)
  (2S,6S)-2,6-diaminopimelate = meso-2,6-diaminopimelate [RHEA:15393]

Sub-pathway: L-lysine from DL-2,6-diaminopimelate
Step 1 of 1: diaminopimelate decarboxylase (EC 4.1.1.20). Genes: lysA (P73_4251, A0A0B5E7C6)
  meso-2,6-diaminopimelate + H(+) = L-lysine + CO2 [RHEA:15101]
